Pyruvate metabolism in Tetrahymena thermophila (strain SB210)
Subsystem of Path2Models BMID000000141145, a genome-scale metabolic model of Tetrahymena thermophila (strain SB210). It holds 25 reactions and 41 genes.
The model assigns no subsystems; reactions are grouped by the KEGG pathway of their KEGG reaction, so a group may be only a fragment of its pathway. Arrows are two-way because the pipeline did not curate directions.

1. Succinate:ubiquinone oxidoreductase, EC 1.3.5.1
   succinate(2-) + Ubiquinone ⇌ Ubiquinol + fumarate(2-)  (intracellular)
   Genes: TTHERM_00047080 or TTHERM_00241700

2. (S)-malate hydro-lyase (fumarate-forming), EC 4.2.1.2
   H2O + fumarate(2-) ⇌ (S)-malate  (intracellular)
   Genes: TTHERM_01308050

3. (S)-malate:NAD+ oxidoreductase, EC 1.1.1.299, 1.1.1.37, 1.1.1.38
   H(+) + NADH(2-) + oxaloacetate ⇌ NAD(+) + (S)-malate  (intracellular)
   Genes: TTHERM_00030190 or TTHERM_00052260 or TTHERM_00237500 or TTHERM_01029960

4. (S)-malate:NAD+ oxidoreductase (decarboxylating), EC 1.1.1.38, 1.1.1.39, 1.1.1.40, 4.1.1.3
   NAD(+) + (S)-malate ⇌ NADH(2-) + CO(2) + pyruvate  (intracellular)
   Genes: TTHERM_00569410

5. pyruvate:thiamin diphosphate acetaldehydetransferase (decarboxylating), EC 1.2.4.1, 2.2.1.6, 4.1.1.1
   H(+) + H(+) + pyruvate + Thiamine diphosphate ⇌ CO(2) + 2-Hydroxyethyl-ThPP  (intracellular)
   Genes: TTHERM_00193230 or TTHERM_00784570 or TTHERM_00979780 or TTHERM_00043870 or TTHERM_00530750

6. R03270, EC 1.2.4.1
   H(+) + [Dihydrolipoyllysine-residue acetyltransferase] S-acetyldihydrolipoyllysine + Thiamine diphosphate ⇌ 2-Hydroxyethyl-ThPP + Enzyme N6-(lipoyl)lysine  (intracellular)
   Genes: TTHERM_00193230 or TTHERM_00784570 or TTHERM_00979780 or TTHERM_00043870 or TTHERM_00530750

7. enzyme N6-(dihydrolipoyl)lysine:NAD+ oxidoreductase, EC 1.8.1.4
   H(+) + NADH(2-) + Enzyme N6-(lipoyl)lysine ⇌ dihydrolipoylprotein + NAD(+)  (intracellular)
   Genes: TTHERM_00043870 or TTHERM_00105450 or TTHERM_00193640 or TTHERM_00268070 or TTHERM_00954380 or TTHERM_00325580 or TTHERM_00704010 or TTHERM_00794540 or TTHERM_00193230 or TTHERM_00530750 or TTHERM_00784570 or TTHERM_00979780

8. acetyl-CoA:enzyme N6-(dihydrolipoyl)lysine S-acetyltransferase, EC 2.3.1.12
   dihydrolipoylprotein + acetyl-CoA(4-) ⇌ CoA + [Dihydrolipoyllysine-residue acetyltransferase] S-acetyldihydrolipoyllysine  (intracellular)
   Genes: TTHERM_00530750 or TTHERM_00043870 or TTHERM_00193230 or TTHERM_00784570 or TTHERM_00979780

9. Acetaldehyde:NAD+ oxidoreductase, EC 1.17.1.4, 1.2.1.18, 1.2.1.19, 1.2.1.21, 1.2.1.22, 1.2.1.24, 1.2.1.28, 1.2.1.3, 1.2.1.31, 1.2.1.32, 1.2.1.36, 1.2.1.39, 1.2.1.41, 1.2.1.46, 1.2.1.47, 1.2.1.48, 1.2.1.5, 1.2.1.69, 1.2.1.8, 1.5.1.12
   H2O + acetaldehyde + NAD(+) ⇌ 2 H(+) + NADH(2-) + acetate  (intracellular)
   Genes: TTHERM_00405530 or TTHERM_00530250 or TTHERM_00678220

10. Acetaldehyde:NADP+ oxidoreductase, EC 1.2.1.3, 1.2.1.4, 1.2.1.5
   H2O + NADP(+) + acetaldehyde ⇌ 2 H(+) + acetate + NADPH  (intracellular)
   Genes: TTHERM_00405530 or TTHERM_00530250 or TTHERM_00678220

11. Acetyl phosphate phosphohydrolase, EC 3.6.1.7
   H2O + acetyl phosphate(2-) ⇌ H(+) + acetate + phosphate  (intracellular)
   Genes: TTHERM_00561809

12. (R)-Lactate:NAD+ oxidoreductase, EC 1.1.1.28
   H(+) + NADH(2-) + pyruvate ⇌ (R)-lactate + NAD(+)  (intracellular)
   Genes: TTHERM_01014570

13. (R)-S-Lactoylglutathione hydrolase, EC 3.1.2.6
   H(+) + (R)-lactate + glutathione ⇌ (R)-S-lactoylglutathionate(1-) + H2O  (intracellular)
   Genes: TTHERM_00052170 or TTHERM_00120980 or TTHERM_00361730 or TTHERM_01467280

14. (R)-S-Lactoylglutathione methylglyoxal-lyase (isomerizing), EC 4.4.1.5
   methylglyoxal + glutathione ⇌ (R)-S-lactoylglutathionate(1-)  (intracellular)
   Genes: TTHERM_00572000

15. ATP:oxaloacetate carboxy-lyase (transphosphorylating;phosphoenolpyruvate-forming), EC 4.1.1.49
   CO(2) + ADP + phosphoenolpyruvate ⇌ ATP + oxaloacetate  (intracellular)
   Genes: TTHERM_00420030 or TTHERM_01207690

16. phosphate:oxaloacetate carboxy-lyase (adding phosphate;phosphoenolpyruvate-forming), EC 4.1.1.31
   H(+) + oxaloacetate + phosphate ⇌ CO(2) + H2O + phosphoenolpyruvate  (intracellular)
   Genes: TTHERM_01207690 or TTHERM_00420030

17. pyruvate:ferredoxin 2-oxidoreductase (CoA-acetylating), EC 1.2.7.-, 1.2.7.1
   H(+) + CO(2) + reduced ferredoxin + acetyl-CoA(4-) ⇌ CoA + oxidized ferredoxin + pyruvate  (intracellular)
   Genes: TTHERM_00043870 or TTHERM_00193230 or TTHERM_00530750 or TTHERM_00784570 or TTHERM_00979780

18. ATP:pyruvate 2-O-phosphotransferase, EC 2.7.1.40
   pyruvate + ATP ⇌ H(+) + ADP + phosphoenolpyruvate  (intracellular)
   Genes: TTHERM_00118600 or TTHERM_01016110 or TTHERM_01205300 or TTHERM_00346410 or TTHERM_00894400

19. NTP:pyruvate O2-phosphotransferase, EC 2.7.1.40
   pyruvate + ribonucleoside triphosphate ⇌ ribonucleoside diphosphate + phosphoenolpyruvate  (intracellular)
   Genes: TTHERM_00118600 or TTHERM_01016110 or TTHERM_01205300

20. GTP:oxaloacetate carboxy-lyase (adding GTP;phosphoenolpyruvate-forming), EC 4.1.1.32
   H(+) + oxaloacetate + GTP ⇌ CO(2) + GDP(2-) + phosphoenolpyruvate  (intracellular)
   Genes: TTHERM_00420030 or TTHERM_01207690

21. ITP:oxaloacetate carboxy-lyase (adding ITP; phosphoenolpyruvate-forming), EC 4.1.1.32, 4.1.1.49
   H(+) + CO(2) + phosphoenolpyruvate + IDP ⇌ ITP(3-) + oxaloacetate  (intracellular)
   Genes: TTHERM_00420030 or TTHERM_01207690

22. ATP:pyruvate,water phosphotransferase, EC 2.7.9.2
   H2O + pyruvate + ATP ⇌ 2 H(+) + AMP + phosphoenolpyruvate + phosphate  (intracellular)
   Genes: TTHERM_00118600 or TTHERM_01016110 or TTHERM_01205300

23. Acetyl-CoA:formate C-acetyltransferase, EC 1.97.1.4, 2.3.1.54
   CoA + pyruvate ⇌ acetyl-CoA(4-) + formate  (intracellular)
   Genes: TTHERM_00043870 or TTHERM_00193230 or TTHERM_00530750 or TTHERM_00784570 or TTHERM_00979780

24. Acetyl-CoA:acetyl-CoA C-acetyltransferase, EC 2.3.1.16, 2.3.1.9
   CoA + acetoacetyl-CoA(4-) ⇌ 2 acetyl-CoA(4-)  (intracellular)
   Genes: TTHERM_00091590 or TTHERM_00277470 or TTHERM_00926980

25. acetyl-CoA:glyoxylate C-acetyltransferase (thioester-hydrolysing, carboxymethyl-forming), EC 2.3.3.9, 4.1.3.2
   H2O + acetyl-CoA(4-) + glyoxylate ⇌ H(+) + CoA + (S)-malate  (intracellular)
   Genes: TTHERM_00878160

Genes: TTHERM_00405530, TTHERM_00530250, TTHERM_00678220, TTHERM_00193230, TTHERM_00784570, TTHERM_00979780, TTHERM_00043870, TTHERM_00530750, TTHERM_00118600, TTHERM_01016110, TTHERM_01205300, TTHERM_00346410, TTHERM_00894400, TTHERM_00105450, TTHERM_00193640, TTHERM_00268070, TTHERM_00954380, TTHERM_00325580, TTHERM_00704010, TTHERM_00794540, TTHERM_00420030, TTHERM_01207690, TTHERM_00047080, TTHERM_00241700, TTHERM_01308050, TTHERM_00030190, TTHERM_00052260, TTHERM_00237500, TTHERM_01029960, TTHERM_00091590, TTHERM_00277470, TTHERM_00926980, TTHERM_00572000, TTHERM_01014570, TTHERM_00052170, TTHERM_00120980, TTHERM_00361730, TTHERM_01467280, TTHERM_00569410, TTHERM_00878160, TTHERM_00561809